# Glycosaminoglycan degradation - Sturnira hondurensis
KEGG pathway shon00531
Organism: Sturnira hondurensis (Eukaryotes > Animals > Mammals > Chiroptera)
Projected from a reference pathway through KEGG orthologs, so not all of it need apply to this organism.
Class: Metabolism > Glycan biosynthesis and metabolism

Heparan sulfate degradation (module M00078, complete in this genome)
(1) Heparan sulfate <=> (GlcA)2 (GlcN)1 (GlcNAc)1 (LIdoA)1 (S)4. Heparan sulfate + H2O <=> Heparan sulfate + G13034 (R07811, EC 3.2.1.166, 3.2.1.-). Catalysed by heparanase: HPSE (118979540); heparanase 2: HPSE2 (118990312).
(2) (GlcA)2 (GlcN)1 (GlcNAc)1 (LIdoA)1 (S)4 => (GlcA)2 (GlcN)1 (GlcNAc)1 (LIdoA)1 (S)3. G13034 + H2O <=> G13035 + Sulfate (R07812, EC 3.1.6.13). Catalysed by iduronate 2-sulfatase: IDS (118996043).
(3) (GlcA)2 (GlcN)1 (GlcNAc)1 (LIdoA)1 (S)3 => (GlcA)2 (GlcN)1 (GlcNAc)1 (S)3. G13035 + H2O <=> G13036 + L-Iduronic acid (R07813, EC 3.2.1.76). Catalysed by L-iduronidase: IDUA (118988001).
(4) (GlcA)2 (GlcN)1 (GlcNAc)1 (S)3 => (GlcA)2 (GlcN)1 (GlcNAc)1 (S)2. G13036 + H2O <=> G13037 + Sulfate (R07814, EC 3.10.1.1). Catalysed by N-sulfoglucosamine sulfohydrolase: SGSH (118999437).
(5) (GlcA)2 (GlcN)1 (GlcNAc)1 (S)2 => (GlcA)2 (GlcNAc)2 (S)2. Acetyl-CoA + G13037 <=> CoA + G13038 (R07815, EC 2.3.1.78). Catalysed by heparan-alpha-glucosaminide N-acetyltransferase: HGSNAT (118993040).
(6) (GlcA)2 (GlcNAc)2 (S)2 => (GlcA)2 (GlcNAc)1 (S)2. G13038 + H2O <=> G13039 + N-Acetyl-D-glucosamine (R07816, EC 3.2.1.50). Catalysed by alpha-N-acetylglucosaminidase: NAGLU (118978126).
(7) (GlcA)2 (GlcNAc)1 (S)2 => (GlcA)2 (GlcNAc)1 (S)1. Reaction R07817. No gene is listed for this step.
(8) (GlcA)2 (GlcNAc)1 (S)1 => (GlcA)1 (GlcNAc)1 (S)1. G13040 + H2O <=> G09660 + D-Glucuronate (R07818, EC 3.2.1.31). Catalysed by beta-glucuronidase: GUSB (118976265).
(9) (GlcA)1 (GlcNAc)1 (S)1 => (GlcA)1 (GlcNAc)1. G09660 + H2O <=> G02632 + Sulfate (R07819, EC 3.1.6.14). Catalysed by N-acetylglucosamine-6-sulfatase: GNS (118998726).

Keratan sulfate degradation (module M00079, complete in this genome)
(1) Keratan sulfate => (Gal)2 (GlcNAc)2 (S)3. Reaction R07805. No gene is listed for this step.
(2) (Gal)2 (GlcNAc)2 (S)3 => (Gal)2 (GlcNAc)2 (S)2. G01945 + H2O <=> G01977 + Sulfate (R07806, EC 3.1.6.4). Catalysed by N-acetylgalactosamine-6-sulfatase: GALNS (118982962).
(3) (Gal)2 (GlcNAc)2 (S)2 => (Gal)1 (GlcNAc)2 (S)2. G01977 + H2O <=> G13073 + D-Galactose (R07807, EC 3.2.1.23). Catalysed by beta-galactosidase: GLB1 (119004112).
(4) (Gal)1 (GlcNAc)2 (S)2 => (Gal)1 (GlcNAc)2 (S)1. G13073 + H2O <=> G13074 + Sulfate (R07808, EC 3.1.6.14). Catalysed by N-acetylglucosamine-6-sulfatase: GNS.
(5) (Gal)1 (GlcNAc)2 (S)1 => (Gal)1 (GlcNAc)1 (S)1. G13074 + H2O <=> G01391 + N-Acetyl-D-glucosamine (R07809, EC 3.2.1.52). Catalysed by hexosaminidase: HEXB (118977305), HEXA (118987781).
- Alternative to steps 4-5: (Gal)1 (GlcNAc)2 (S)2 => (Gal)1 (GlcNAc)1 (S)1. G13073 + H2O <=> G01391 + N-Acetyl-D-glucosamine 6-sulfate (R07810, EC 3.2.1.52). Catalysed by hexosaminidase: HEXB, HEXA.

Dermatan sulfate degradation (module M00076, complete in this genome)
(1) Dermatan sulfate => (GalNAc)2 (GlcA)1 (LIdoA)1 (S)3. Reaction R07820. No gene is listed for this step.
(2) (GalNAc)2 (GlcA)1 (LIdoA)1 (S)3 => (GalNAc)2 (GlcA)1 (LIdoA)1 (S)2. G13041 + H2O <=> G13042 + Sulfate (R07821, EC 3.1.6.13). Catalysed by iduronate 2-sulfatase: IDS.
(3) (GalNAc)2 (GlcA)1 (LIdoA)1 (S)2 => (GalNAc)2 (GlcA)1 (S)2. G13042 + H2O <=> G12336 + L-Iduronic acid (R07822, EC 3.2.1.76). Catalysed by L-iduronidase: IDUA.
(4) (GalNAc)2 (GlcA)1 (S)2 => (GalNAc)2 (GlcA)1 (S)1. G12336 + H2O <=> G13043 + Sulfate (R07823, EC 3.1.6.12). Catalysed by arylsulfatase B: ARSB (118977498).
(5) (GalNAc)2 (GlcA)1 (S)1 => DWA-2. G13043 + H2O <=> DWA-2 + N-Acetylgalactosamine (R07824, EC 3.2.1.35). Catalysed by hyaluronoglucosaminidase: HYAL2 (118989443), 118989449, HYAL3 (118989450), SPAM1 (118993967), HYAL4 (118993968), 118998538.

Further reactions
- (GalNAc)2 (GlcA)1 (S)2 => DWA-2. G12336 + H2O <=> DWA-2 + N-Acetylgalactosamine 4-sulfate (R07825, EC 3.2.1.35). Catalysed by hyaluronoglucosaminidase: HYAL2, 118989449, HYAL3, SPAM1, HYAL4, 118998538.
- Hyaluronic acid => (GlcA)2 (GlcNAc)2. Hyaluronic acid + H2O <=> Hyaluronic acid + G00526 (R10905, EC 3.2.1.35). Catalysed by hyaluronoglucosaminidase: HYAL2, 118989449, HYAL3, SPAM1, HYAL4, 118998538.
- (GlcA)2 (GlcNAc)2 => (GlcA)1 (GlcNAc)2. G00526 + H2O <=> G00711 + D-Glucuronate (R10830, EC 3.2.1.31). Catalysed by beta-glucuronidase: GUSB.

Modules complete in this genome
- Dermatan sulfate degradation (M00076)
- Chondroitin sulfate degradation (M00077)
- Heparan sulfate degradation (M00078)
- Keratan sulfate degradation (M00079)
